Organism: Modestobacter muralis. Proteins placed by automatic annotation (unreviewed entries).

Sub-pathway: (S)-malate from fumarate
Step 1 of 1: fumarate hydratase (EC 4.2.1.2). Genes: fumC (GCU67_12290, A0A6P0EYN6)
  (S)-malate = fumarate + H2O [RHEA:12460]

Sub-pathway: oxaloacetate from (S)-malate (quinone route)
Step 1 of 1: malate dehydrogenase (quinone) (EC 1.1.5.4). Genes: mqo (GCU67_07305, A0A6P0EQH8)
  (S)-malate + a quinone = a quinol + oxaloacetate [RHEA:46012]

Sub-pathway: isocitrate from oxaloacetate
Step 1 of 2: citrate synthase (unknown stereospecificity) (EC 2.3.3.16); citrate (Si)-synthase (EC 2.3.3.1). Genes: GCU67_12220 (A0A6P0H7I5)
  oxaloacetate + acetyl-CoA + H2O = citrate + CoA + H(+) [RHEA:16845]
Step 2 of 2: aconitate hydratase (EC 4.2.1.3). Genes: GCU67_02155 (A0A6P0ERA3)
  citrate = D-threo-isocitrate [RHEA:10336]

Sub-pathway: succinyl-CoA from 2-oxoglutarate (dehydrogenase route)
Step 1 of 1: dihydrolipoyllysine-residue succinyltransferase (EC 2.3.1.61); oxoglutarate dehydrogenase (succinyl-transferring) (EC 1.2.4.2). Genes: GCU67_16380 (A0A6P0H9T1)
  N(6)-[(R)-dihydrolipoyl]-L-lysyl-[protein] + succinyl-CoA = N(6)-[(R)-S(8)-succinyldihydrolipoyl]-L-lysyl-[protein] + CoA [RHEA:15213]
  N(6)-[(R)-lipoyl]-L-lysyl-[protein] + 2-oxoglutarate + H(+) = N(6)-[(R)-S(8)-succinyldihydrolipoyl]-L-lysyl-[protein] + CO2 [RHEA:12188]

Sub-pathway: succinate from succinyl-CoA (ligase route)
Step 1 of 1: succinate--CoA ligase (ADP-forming) (EC 6.2.1.5); succinate--CoA ligase (GDP-forming) (EC 6.2.1.4). Genes: sucD (GCU67_17705, A0A6P0EWE3), sucC (GCU67_17700, A0A6P0HCW5)
  succinate + ATP + CoA = succinyl-CoA + ADP + phosphate [RHEA:17661]
  GTP + succinate + CoA = succinyl-CoA + GDP + phosphate [RHEA:22120]

Not placed at a step:
Other members. Genes: GCU67_19025 (A0A6P0EZB4)

Pathway: tricarboxylic acid cycle (carbohydrate metabolism) in Modestobacter muralis.
